Protein homeostasis > autophagy > phagophore expansion > ATG8-binding cargo receptor activities > cargo receptor protein (ATI3)
Arabidopsis thaliana, MapMan bin assignment (PLAZA 5.0)

Identifier: 19.3.3.1.3
Parent bin: Protein homeostasis > autophagy > phagophore expansion > ATG8-binding cargo receptor activities

Genes assigned to this bin (4):
- AT1G17780 (uncharacterized protein)
- AT2G31130 (uncharacterized protein)
- AT1G73130 (mucin)
- AT2G16575 (mucin)
